One subsystem of EMBL GEMs Tessaracoccus lapidicaptus IPBSL 7, a genome-scale metabolic model of Tessaracoccus lapidicaptus IPBSL 7: 18 reactions and 13 genes.
The model file names no subsystems; reactions are grouped by the subsystem or pathway that their identifiers have in BiGG, VMH, KEGG or MetaCyc, so a group may be only a fragment of its pathway.

1. 3-hydroxyisobutyryl-CoA hydrolase, EC 3.1.2.4
   H2O + (S)-3-Hydroxyisobutyryl-CoA => Coenzyme A + H+ + 3-Hydroxy-2-methylpropanoate  (cytosol)
   Genes: WP_068752598.1

2. 3-hydroxyisobutyrate dehydrogenase, EC 1.1.1.35
   Nicotinamide adenine dinucleotide + 3-Hydroxy-2-methylpropanoate => H+ + Nicotinamide adenine dinucleotide - reduced + (S)-Methylmalonate semialdehyde  (cytosol)
   Genes: WP_068751816.1

3. Acetolactate synthase, EC 2.2.1.6
   H+ + 2 Pyruvate => (S)-2-Acetolactate + CO2  (cytosol)
   Genes: WP_068750256.1 and WP_068750258.1

4. Ketol-acid reductoisomerase (2,3-dihydroxy-3-methylbutanoate), EC 1.1.1.86
   (R)-2,3-Dihydroxy-3-methylbutanoate + Nicotinamide adenine dinucleotide phosphate <=> (S)-2-Acetolactate + H+ + Nicotinamide adenine dinucleotide phosphate - reduced  (cytosol)
   Genes: WP_068750254.1

5. Acyl CoA dehydrogenase  isobutyryl CoA, EC 1.3.99.2
   O2 + 2 Isobutyryl-CoA => 2 H2O + 2 2-Methylprop-2-enoyl-CoA  (cytosol)
   Genes: WP_078919845.1

6. Dihydroxy-acid dehydratase (2,3-dihydroxy-3-methylbutanoate), EC 4.2.1.9
   (R)-2,3-Dihydroxy-3-methylbutanoate => 3-Methyl-2-oxobutanoate + H2O  (cytosol)
   Genes: WP_068751214.1

7. 2-isopropylmalate synthase, EC 2.3.3.13
   3-Methyl-2-oxobutanoate + Acetyl-CoA + H2O => 3-Carboxy-3-hydroxy-4-methylpentanoate + Coenzyme A + H+  (cytosol)
   Genes: WP_068750246.1

8. 2-isopropylmalate hydratase, EC 4.2.1.33
   2-Isopropylmaleate + H2O <=> 3-Carboxy-3-hydroxy-4-methylpentanoate  (cytosol)
   Genes: WP_068750233.1 and WP_068750235.1

9. Valine transaminase, EC 2.6.1.6
   2-Oxoglutarate + L-Valine <=> 3-Methyl-2-oxobutanoate + L-Glutamate  (cytosol)
   Genes: WP_068751868.1

10. Isoleucine transaminase, EC 2.6.1.42
   2-Oxoglutarate + L-Isoleucine <=> (S)-3-Methyl-2-oxopentanoate + L-Glutamate  (cytosol)
   Genes: WP_068751868.1

11. Leucine transaminase, EC 2.6.1.67
   2-Oxoglutarate + L-Leucine <=> 4-Methyl-2-oxopentanoate + L-Glutamate  (cytosol)
   Genes: WP_068751868.1

12. 3-isopropylmalate dehydrogenase, EC 1.1.1.85
   3-Carboxy-2-hydroxy-4-methylpentanoate + Nicotinamide adenine dinucleotide => 3-Carboxy-4-methyl-2-oxopentanoate + H+ + Nicotinamide adenine dinucleotide - reduced  (cytosol)
   Genes: WP_068750248.1

13. 2-Oxo-4-methyl-3-carboxypentanoate decarboxylation, EC 1.1.1.85
   3-Carboxy-4-methyl-2-oxopentanoate + H+ => 4-Methyl-2-oxopentanoate + CO2  (cytosol)
   Genes: none (spontaneous)

14. 3-isopropylmalate dehydratase, EC 4.2.1.33
   3-Carboxy-2-hydroxy-4-methylpentanoate <=> 2-Isopropylmaleate + H2O  (cytosol)
   Genes: WP_068750233.1 and WP_068750235.1

15. L-threonine deaminase, EC 4.3.1.19
   L-Threonine => 2-Oxobutanoate + Ammonium  (cytosol)
   Genes: WP_078919723.1

16. 2-aceto-2-hydroxybutanoate synthase, EC 2.2.1.6
   2-Oxobutanoate + H+ + Pyruvate => (S)-2-Aceto-2-hydroxybutanoate + CO2  (cytosol)

17. Ketol-acid reductoisomerase (2-Acetolactate), EC 1.1.1.86
   (S)-2-Aceto-2-hydroxybutanoate + H+ + Nicotinamide adenine dinucleotide phosphate - reduced <=> (R)-2,3-Dihydroxy-3-methylpentanoate + Nicotinamide adenine dinucleotide phosphate  (cytosol)
   Genes: WP_068750254.1

18. Dihydroxy-acid dehydratase (2,3-dihydroxy-3-methylpentanoate), EC 4.2.1.9
   (R)-2,3-Dihydroxy-3-methylpentanoate => (S)-3-Methyl-2-oxopentanoate + H2O  (cytosol)
   Genes: WP_068751214.1

Subsystem: Valine, leucine, and isoleucine metabolism